XMP biosynthesis via de novo pathway in Janibacter alkaliphilus

Class: Purine metabolism. Proteins placed by automatic annotation (unreviewed entries).

Sub-pathway: XMP from IMP
Step 1 of 1: IMP dehydrogenase (EC 1.1.1.205). Genes: guaB (BJY28_000240, A0A852XB72)
  IMP + NAD(+) + H2O = XMP + NADH + H(+) [RHEA:11708]
